Organism: Vallitalea pronyensis. Proteins placed by automatic annotation (unreviewed entries).

Sub-pathway: FMN from riboflavin (ATP route)
Step 1 of 1: riboflavin kinase (EC 2.7.1.26); FAD synthase (EC 2.7.7.2). Genes: HZI73_12145 (A0A8J8MJU2)
  riboflavin + ATP = FMN + ADP + H(+) [RHEA:14357]
  FMN + ATP + H(+) = FAD + diphosphate [RHEA:17237]

Pathway: FMN biosynthesis (cofactor biosynthesis) in Vallitalea pronyensis.
